D-xylose degradation in Metschnikowia aff. pulcherrima

Class: Carbohydrate metabolism. Proteins placed by automatic annotation (unreviewed entries).

Member: D-xylose reductase (NADH) (EC 1.1.1.430); D-xylose reductase [NAD(P)H] (EC 1.1.1.307); D-xylose reductase (NADPH) (EC 1.1.1.431). Genes: MPUL0A04560 (METSCH_A04560, A0A4P6XIZ5)
  xylitol + NAD(+) = D-xylose + NADH + H(+) [RHEA:27441]
  xylitol + NADP(+) = D-xylose + NADPH + H(+) [RHEA:27445]
